Starch and sucrose metabolism in Serratia marcescens UCI88
Subsystem of AGORA2 Serratia marcescens UCI88, a genome-scale metabolic model of Serratia marcescens UCI88, version 2.01. It holds 19 reactions and 15 genes.

reaction | equation | compartment | EC | gene rule | PMID
Amylomaltase (maltotriose) | Maltose + maltotriose → D-glucose + Maltotetraose | cytosol | 2.4.1.25 | Serratia_marcescens_UCI88__.RAST.CDS.4690 | -
beta-glucosidase (methyl-alpha-D-glucoside) | H2O + alpha-Methyl-D-glucoside ⇌ D-glucose + methanol | cytosol | 3.2.1.21 | Serratia_marcescens_UCI88__.RAST.CDS.2361 or Serratia_marcescens_UCI88__.RAST.CDS.770 | -
beta-glucosidase | H2O + beta-Methylglucoside ⇌ D-glucose + methanol | cytosol | 3.2.1.21 | Serratia_marcescens_UCI88__.RAST.CDS.770 or Serratia_marcescens_UCI88__.RAST.CDS.2361 | -
Amylomaltase (maltotetraose) | Maltose + Maltotetraose → D-glucose + maltopentaose | cytosol | 2.4.1.25 | Serratia_marcescens_UCI88__.RAST.CDS.4690 | -
Amylomaltase (maltopentaose) | Maltose + maltopentaose → D-glucose + Maltohexaose | cytosol | 2.4.1.25 | Serratia_marcescens_UCI88__.RAST.CDS.4690 | -
Amylomaltase (maltohexaose) | Maltose + Maltohexaose → D-glucose + maltoheptaose | cytosol | 2.4.1.25 | Serratia_marcescens_UCI88__.RAST.CDS.4690 | -
Maltodextrin phosphorylase (maltoheptaose) | maltoheptaose + phosphate ⇌ D-Glucose 1-phosphate + Maltohexaose | cytosol | 2.4.1.1 | Serratia_marcescens_UCI88__.RAST.CDS.4691 | -
Maltodextrin phosphorylase (maltopentaose) | maltopentaose + phosphate ⇌ D-Glucose 1-phosphate + Maltotetraose | cytosol | 2.4.1.1 | Serratia_marcescens_UCI88__.RAST.CDS.4691 | -
Maltodextrin phosphorylase (maltohexaose) | Maltohexaose + phosphate ⇌ D-Glucose 1-phosphate + maltopentaose | cytosol | 2.4.1.1 | Serratia_marcescens_UCI88__.RAST.CDS.4691 | -
1,4-beta-D-Glucan glucohydrolase | cellobiose + H2O → 2 D-glucose | cytosol | 3.2.1.21 | Serratia_marcescens_UCI88__.RAST.CDS.2361 or Serratia_marcescens_UCI88__.RAST.CDS.770 | -
beta-fructofuranosidase | H2O + Sucrose 6-phosphate → D-Fructose + D-Glucose 6-phosphate | cytosol | 3.2.1.26 | - | -
alpha,alpha-trehalose-phosphate synthase (UDP-forming) | D-Glucose 6-phosphate + UDPglucose → H+ + alpha,alpha-Trehalose 6-phosphate + UDP | cytosol | 2.4.1.15 | Serratia_marcescens_UCI88__.RAST.CDS.501 | -
trehalose-6-phosphate hydrolase | H2O + alpha,alpha-Trehalose 6-phosphate → D-Glucose 6-phosphate + D-glucose | cytosol | 3.2.1.93 | Serratia_marcescens_UCI88__.RAST.CDS.437 | -
glycogen synthase (ADPGlc) | ADP alpha-D-glucoside(2-) → ADP + Glycogen + H+ | cytosol | 2.4.1.21 | Serratia_marcescens_UCI88__.RAST.CDS.4706 | -
glycogen phosphorylase | Glycogen + phosphate → D-Glucose 1-phosphate | cytosol | - | Serratia_marcescens_UCI88__.RAST.CDS.4691 or Serratia_marcescens_UCI88__.RAST.CDS.4705 | -
Alpha-Glucosidase | H2O + Maltose → 2 D-glucose | cytosol | 3.2.1.20 | Serratia_marcescens_UCI88__.RAST.CDS.3744 or (Serratia_marcescens_UCI88__.RAST.CDS.4539 or Serratia_marcescens_UCI88__.RAST.CDS.961) | -
maltose-6-phosphate hydrolase | H2O + Maltose 6-phosphate → D-Glucose 6-phosphate + D-glucose | cytosol | 3.2.1.122 | Serratia_marcescens_UCI88__.RAST.CDS.2035 | -
maltose O-acetyltransferase | Acetyl-CoA + Maltose ⇌ Acetyl-maltose + CoA | cytosol | 2.3.1.79 | Serratia_marcescens_UCI88__.RAST.CDS.4523 or Serratia_marcescens_UCI88__.RAST.CDS.4511 | -
UDPglucose Pyrophosphohydrolase | H2O + UDPglucose → D-Glucose 1-phosphate + 2 H+ + UMP | cytosol | 3.6.1.45, 3.6.1.8, 3.6.1.9 | Serratia_marcescens_UCI88__.RAST.CDS.1067 | -

Genes: Serratia_marcescens_UCI88__.RAST.CDS.4690, Serratia_marcescens_UCI88__.RAST.CDS.2361, Serratia_marcescens_UCI88__.RAST.CDS.770, Serratia_marcescens_UCI88__.RAST.CDS.4691, Serratia_marcescens_UCI88__.RAST.CDS.4705, Serratia_marcescens_UCI88__.RAST.CDS.4706, Serratia_marcescens_UCI88__.RAST.CDS.3744, Serratia_marcescens_UCI88__.RAST.CDS.4539, Serratia_marcescens_UCI88__.RAST.CDS.961, Serratia_marcescens_UCI88__.RAST.CDS.2035, Serratia_marcescens_UCI88__.RAST.CDS.4523, Serratia_marcescens_UCI88__.RAST.CDS.4511, Serratia_marcescens_UCI88__.RAST.CDS.437, Serratia_marcescens_UCI88__.RAST.CDS.501, Serratia_marcescens_UCI88__.RAST.CDS.1067